Organism: Actinidia chinensis
Source: MapMan bin assignment (PLAZA 5.0)

Genes assigned to this bin (7):
Actinidia07097, Actinidia13842, Actinidia18680, Actinidia28083, Actinidia28283, Actinidia37280, Actinidia38235

MapMan bin: Multi-process regulation > circadian clock system > time-of-day-dependent expressed repressor (PRR)
Identifier: 27.1.4
Parent bin: Multi-process regulation > circadian clock system
